Organism: Pseudacidovorax intermedius. Proteins placed by automatic annotation (unreviewed entries).

Sub-pathway: L-serine from 3-phospho-D-glycerate
Step 1 of 3: phosphoglycerate dehydrogenase (EC 1.1.1.95); 2-oxoglutarate reductase (EC 1.1.1.399). Genes: NS331_12135 (A0A147GV19), DFR41_103478 (A0A370FIC7)
  (2R)-3-phosphoglycerate + NAD(+) = 3-phosphooxypyruvate + NADH + H(+) [RHEA:12641]
  (R)-2-hydroxyglutarate + NAD(+) = 2-oxoglutarate + NADH + H(+) [RHEA:49612]
Step 2 of 3: phosphoserine transaminase (EC 2.6.1.52). Genes: serC (NS331_10645, A0A147GWR6), serC (DFR41_102392, A0A370FM69)
  O-phospho-L-serine + 2-oxoglutarate = 3-phosphooxypyruvate + L-glutamate [RHEA:14329]
  4-(phosphooxy)-L-threonine + 2-oxoglutarate = (R)-3-hydroxy-2-oxo-4-phosphooxybutanoate + L-glutamate [RHEA:16573]
Step 3 of 3: phosphoserine phosphatase (EC 3.1.3.3). Genes: NS331_04470 (A0A147H7P8), DFR41_11568 (A0A370F4P4)
  O-phospho-L-serine + H2O = L-serine + phosphate [RHEA:21208]
  O-phospho-D-serine + H2O = D-serine + phosphate [RHEA:24873]

Pathway: L-serine biosynthesis (amino-acid biosynthesis) in Pseudacidovorax intermedius.
